Organism: Planococcus halotolerans. Proteins placed by automatic annotation (unreviewed entries).

Sub-pathway: sn-glycerol 3-phosphate from glycerol
Step 1 of 1: glycerol kinase (EC 2.7.1.30). Genes: glpK (DP120_06040, A0A365L1D3), glpK (DP120_02215, A0A365L6T3), glpK (DP120_02205, A0A365L836)
  glycerol + ATP = sn-glycerol 3-phosphate + ADP + H(+) [RHEA:21644]

Sub-pathway: glycerone phosphate from sn-glycerol 3-phosphate (anaerobic route)
Step 1 of 1: glycerol-3-phosphate dehydrogenase (EC 1.1.5.3). Genes: DP120_06035 (A0A365L170), thiO (DP120_06755, A0A365L281), DP120_02210 (A0A365L6V9)
  a quinone + sn-glycerol 3-phosphate = dihydroxyacetone phosphate + a quinol [RHEA:18977]

Pathway: glycerol degradation via glycerol kinase pathway (polyol metabolism) in Planococcus halotolerans.
